TGF-beta signaling in thyroid cells for epithelial-mesenchymal transition
Rattus norvegicus pathway, WikiPathways WP3859
This pathway was inferred from Homo sapiens pathway WP3859.gpml (WP3859_r137179) with a 90.0% conversion rate.
Classified as: signaling pathway; thyroid gland cancer

This pathway is based on the Figure 7 of "Cadherin 6 Is a New RUNX2 Target in TGF-β Signalling Pathway" (see bibliography). TGF-B is a target gene in thyroid cells in the causation of cancer. When TGF-B is activated, the pathway can take 2 directions, through a SMAD pathway or a Non-Smad pathway. Through the SMAD pathway, SMAD separates into SMAD2/3, SMAD4, and involves phosphates into the nuclear signalling. Through the Non-SMAD pathway, the activation of MAPK and Pi3k  causes the activation of ERK, AKT and phosphates, and then into the nuclear signalling. Within the nuclear signalling, EMT-TF has two responses, early and late. With the early response, EMT-TF signals to Id1 and RUNX2, and with the late response, EMT-TF signals to Snai1 and Snai2. Depending on the response also dictates the type of marker that will follow. If early, N-CAD,FN1,VIM,TNC, and CDH6 all cause the activation of the Mesenchymal markers. If late, E-CAD, and CDH16 cause the inhibition of the Epithelial Markers.  

Proteins on this pathway have targeted assays available via the CPTAC Assay Portal.

How the pathway is wired (the order is not curated; it follows the arrows of the diagram):
1. TGF-B {P} leads to PI3K [thyroid cell]
2. TGF-B {P} leads to MAPK [thyroid cell]
3. TGF-B {P} leads to Smad3 {P}:Smad4:Smad2 {P} complex
4. PI3K [thyroid cell] leads to (MAPK3 {P}, Mapk1 {P})
5. (MAPK3 {P}, Mapk1 {P}) leads to Late Response TF; EMT Transcription Factors; Early Response TF (Runx2, Id1, Snai1, SNAI2)
6. Late Response TF; EMT Transcription Factors; Early Response TF (Runx2, Id1, Snai1, SNAI2) -> Mesenchymal Markers (Cdh2, Tnc, Fn1, Cdh6, Vim) (transcription/translation)
7. Late Response TF; EMT Transcription Factors; Early Response TF (Runx2, Id1, Snai1, SNAI2) inhibits Epithelial Markers (Cdh16, Cdh1) (dashed line)
8. Smad3 {P}:Smad4:Smad2 {P} complex leads to Late Response TF; EMT Transcription Factors; Early Response TF (Runx2, Id1, Snai1, SNAI2)
9. (Akt2 {P}, Akt1 {P}, Akt3 {P}) leads to Late Response TF; EMT Transcription Factors; Early Response TF (Runx2, Id1, Snai1, SNAI2)

Members (19): Akt2, Runx2, Cdh16, Cdh2, Cdh1, Tnc, MAPK3, Smad3, Smad4, Id1, Mapk1, Fn1, Snai1, Cdh6, Vim, Smad2, Snai2, Akt1, Akt3

Linked pathways: SMAD Pathways
Diagram labels: Non-SMAD Pathway; Thyroid cell; Nucleus
Notes on components:
- MAPK3 {P}: ERK Not Specified
- Akt1 {P}: AKT Not Specified
References:
- Sancisi V et al. (2013) Cadherin 6 is a new RUNX2 target in TGF-β signalling pathway. PLoS One. PMID 24069422